Glycolysis / Gluconeogenesis - Oceanobacillus kimchii
KEGG pathway okm00010
Organism: Oceanobacillus kimchii (Prokaryotes > Bacteria > Bacilli > Oceanobacillus)
The steps and any description are KEGG's general ones. This genome's genes are matched to them by orthology.
Only part of this genome's gene assignments is listed here.
Class: Metabolism > Carbohydrate metabolism

Gluconeogenesis, oxaloacetate => fructose-6P (module M00003, complete in this genome)
1. Oxaloacetate => Phosphoenolpyruvate. ATP + Oxaloacetate <=> ADP + Phosphoenolpyruvate + CO2 (R00341, EC 4.1.1.49). Catalysed by phosphoenolpyruvate carboxykinase (ATP): pckA (ACN6MR_11685).
2. Phosphoenolpyruvate <=> 2-Phospho-D-glycerate. 2-Phospho-D-glycerate <=> Phosphoenolpyruvate + H2O (R00658, EC 4.2.1.11). Catalysed by enolase 1/2/3: eno (ACN6MR_12550).
3. 2-Phospho-D-glycerate <=> 3-Phospho-D-glycerate (R01518, EC 5.4.2.12). Catalysed by 2,3-bisphosphoglycerate-independent phosphoglycerate mutase: gpmI (ACN6MR_12555).
4. 3-Phospho-D-glycerate <=> 3-Phospho-D-glyceroyl phosphate. Reaction R01512.
5. 3-Phospho-D-glyceroyl phosphate <=> D-Glyceraldehyde 3-phosphate. D-Glyceraldehyde 3-phosphate + Orthophosphate + NAD+ <=> 3-Phospho-D-glyceroyl phosphate + NADH + H+ (R01061, EC 1.2.1.12). Catalysed by glyceraldehyde 3-phosphate dehydrogenase (phosphorylating): gap (ACN6MR_12570).
6. D-Glyceraldehyde 3-phosphate <=> Glycerone phosphate (R01015, EC 5.3.1.1). Catalysed by triosephosphate isomerase (TIM): tpiA (ACN6MR_12560).
7. Glycerone phosphate + D-Glyceraldehyde 3-phosphate <=> D-Fructose 1,6-bisphosphate. D-Fructose 1,6-bisphosphate <=> Glycerone phosphate + D-Glyceraldehyde 3-phosphate (R01068, EC 4.1.2.13). Catalysed by fructose-bisphosphate aldolase, class II: fba (ACN6MR_15510).
8. D-Fructose 1,6-bisphosphate => D-Fructose 6-phosphate. D-Fructose 1,6-bisphosphate + H2O <=> D-Fructose 6-phosphate + Orthophosphate (R00762, EC 3.1.3.11). Catalysed by fructose-1,6-bisphosphatase II: glpX (ACN6MR_10525), glpX (ACN6MR_15495).

Glycolysis (Embden-Meyerhof pathway), glucose => pyruvate (module M00001, complete in this genome)
1. alpha-D-Glucose => alpha-D-Glucose 6-phosphate. Reaction R01786 or R02189 or R09085.
2. alpha-D-Glucose 6-phosphate <=> D-Fructose 6-phosphate. Reaction R13199.
3. D-Fructose 6-phosphate => D-Fructose 1,6-bisphosphate. ATP + D-Fructose 6-phosphate <=> ADP + D-Fructose 1,6-bisphosphate (R00756, EC 2.7.1.11). Catalysed by 6-phosphofructokinase 1: pfkA (ACN6MR_10930).
4. D-Fructose 1,6-bisphosphate <=> Glycerone phosphate + D-Glyceraldehyde 3-phosphate. Reaction R01068 (fba), as in step 7 of module M00003.
5. Glycerone phosphate <=> D-Glyceraldehyde 3-phosphate. Reaction R01015 (tpiA), as in step 6 of module M00003.
6. D-Glyceraldehyde 3-phosphate <=> 3-Phospho-D-glyceroyl phosphate. Reaction R01061 (gap), as in step 5 of module M00003.
7. 3-Phospho-D-glyceroyl phosphate <=> 3-Phospho-D-glycerate. Reaction R01512.
8. 3-Phospho-D-glycerate <=> 2-Phospho-D-glycerate. Reaction R01518 (gpmI), as in step 3 of module M00003.
9. 2-Phospho-D-glycerate <=> Phosphoenolpyruvate. Reaction R00658 (eno), as in step 2 of module M00003.
10. Phosphoenolpyruvate => Pyruvate. ATP + Pyruvate <=> ADP + Phosphoenolpyruvate (R00200, EC 2.7.1.40). Catalysed by pyruvate kinase: pyk (ACN6MR_10925).

Further reactions
Pyruvate + Thiamin diphosphate => 2-(alpha-Hydroxyethyl)thiamine diphosphate. Pyruvate + Thiamin diphosphate <=> 2-(alpha-Hydroxyethyl)thiamine diphosphate + CO2 (R00014, EC 1.2.4.1). Catalysed by pyruvate dehydrogenase E1 component subunit alpha: pdhA (ACN6MR_07010).
2-(alpha-Hydroxyethyl)thiamine diphosphate + Enzyme N6-(lipoyl)lysine <=> [Dihydrolipoyllysine-residue acetyltransferase] S-acetyldihydrolipoyllysine + Thiamin diphosphate (R03270, EC 1.2.4.1). Catalysed by pyruvate dehydrogenase E1 component subunit alpha: pdhA.
Enzyme N6-(dihydrolipoyl)lysine <=> Enzyme N6-(lipoyl)lysine. Enzyme N6-(dihydrolipoyl)lysine + NAD+ <=> Enzyme N6-(lipoyl)lysine + NADH + H+ (R07618, EC 1.8.1.4). Catalysed by dihydrolipoyl dehydrogenase: lpdA (ACN6MR_07025), lpdA (ACN6MR_09320), lpdA (ACN6MR_20990).
Acetate => Acetyl-CoA. ATP + Acetate + CoA <=> AMP + Diphosphate + Acetyl-CoA (R00235, EC 6.2.1.1). Catalysed by acetyl-CoA synthetase: mbcS (ACN6MR_13535), acsA (ACN6MR_18375).
Acetaldehyde <=> Acetate. Acetaldehyde + NADP+ + H2O <=> Acetate + NADPH + H+ (R00711, EC 1.2.1.-). Catalysed by aldehyde dehydrogenase: ACN6MR_13030.
D-Glucose => alpha-D-Glucose 6-phosphate. Protein N(pi)-phospho-L-histidine + D-Glucose <=> Protein histidine + alpha-D-Glucose 6-phosphate (R02738, EC 2.7.1.199). Catalysed by glucose PTS system EIICBA or EIICB component: ptsG (ACN6MR_09400).
Salicin 6-phosphate => beta-D-Glucose 6-phosphate. Salicin 6-phosphate + H2O <=> Salicyl alcohol + beta-D-Glucose 6-phosphate (R05134, EC 3.2.1.86). Catalysed by 6-phospho-beta-glucosidase: ACN6MR_03365.
Arbutin 6-phosphate => beta-D-Glucose 6-phosphate. Arbutin 6-phosphate + H2O <=> Hydroquinone + beta-D-Glucose 6-phosphate (R05133, EC 3.2.1.86). Catalysed by 6-phospho-beta-glucosidase: ACN6MR_03365.

Modules complete in this genome
Glycolysis, core module involving three-carbon compounds (M00002)
Gluconeogenesis, oxaloacetate => fructose-6P (M00003)
Glycolysis (Embden-Meyerhof pathway), glucose => pyruvate (M00001)
